UDP-alpha-D-glucuronate biosynthesis in Gelidibacter salicanalis

Class: Nucleotide-sugar biosynthesis. Proteins placed by automatic annotation (unreviewed entries).

Sub-pathway: UDP-alpha-D-glucuronate from UDP-alpha-D-glucose
Step 1 of 1: UDP-glucose 6-dehydrogenase (EC 1.1.1.22). Genes: ES711_04840 (A0A5C7AL03)
  UDP-alpha-D-glucose + 2 NAD(+) + H2O = UDP-alpha-D-glucuronate + 2 NADH + 3 H(+) [RHEA:23596]
